Organism: Methylococcus geothermalis. Proteins placed by automatic annotation (unreviewed entries).

Member: 6-carboxytetrahydropterin synthase (EC 4.1.2.50). Genes: GNH96_15645 (A0A858QBS8)
  7,8-dihydroneopterin 3'-triphosphate + H2O = 6-carboxy-5,6,7,8-tetrahydropterin + triphosphate + acetaldehyde + 2 H(+) [RHEA:27966]
Member: 7-carboxy-7-deazaguanine synthase (EC 4.3.99.3). Genes: queE (GNH96_06295, A0A858Q721)
  6-carboxy-5,6,7,8-tetrahydropterin + H(+) = 7-carboxy-7-carbaguanine + NH4(+) [RHEA:27974]
Member: 7-cyano-7-deazaguanine synthase (EC 6.3.4.20). Genes: queC (GNH96_06300, A0A858QC40)
  7-carboxy-7-carbaguanine + NH4(+) + 2 ATP = 7-cyano-7-carbaguanine + 2 AMP + 2 diphosphate + 2 H(+) [RHEA:27982]

Pathway: 7-cyano-7-deazaguanine biosynthesis (purine metabolism) in Methylococcus geothermalis.
